L-isoleucine biosynthesis in Komagataella pastoris

Class: Amino-acid biosynthesis. Proteins placed by automatic annotation (unreviewed entries).

Sub-pathway: 2-oxobutanoate from L-threonine
Step 1 of 1: threonine ammonia-lyase (EC 4.3.1.19). Genes: ILV1 (ATY40_BA7500823, A0A1B2J6Y4)
  L-threonine = 2-oxobutanoate + NH4(+) [RHEA:22108]

Sub-pathway: L-isoleucine from 2-oxobutanoate
Step 1 of 4: acetolactate synthase (EC 2.2.1.6). Genes: ILV2 (ATY40_BA7503078, A0A1B2JB21)
  2 pyruvate + H(+) = (2S)-2-acetolactate + CO2 [RHEA:25249]
Step 2 of 4: ketol-acid reductoisomerase (NADP(+)) (EC 1.1.1.86); ketol-acid reductoisomerase [NAD(P)(+)] (EC 1.1.1.383). Genes: ILV5 (ATY40_BA7501100, A0A1B2J6D2)
  (2R)-2,3-dihydroxy-3-methylbutanoate + NADP(+) = (2S)-2-acetolactate + NADPH + H(+) [RHEA:22068]
  (2R,3R)-2,3-dihydroxy-3-methylpentanoate + NADP(+) = (S)-2-ethyl-2-hydroxy-3-oxobutanoate + NADPH + H(+) [RHEA:13493]
Step 3 of 4: dihydroxy-acid dehydratase (EC 4.2.1.9). Genes: ILV3 (ATY40_BA7504007, A0A1B2JFU1)
  (2R,3R)-2,3-dihydroxy-3-methylpentanoate = (S)-3-methyl-2-oxopentanoate + H2O [RHEA:27694]
  (2R)-2,3-dihydroxy-3-methylbutanoate = 3-methyl-2-oxobutanoate + H2O [RHEA:24809]

Not placed at a step:
Other members. Genes: ILV6 (ATY40_BA7502586, A0A1B2JDF9)
